# Amino acid metabolism > degradation > branched-chain amino acid > valine

Organism: Schrenkiella parvula
Source: MapMan bin assignment (PLAZA 5.0)

Amino acid metabolism > degradation > branched-chain amino acid > valine > 3-hydroxyisobutyrate dehydrogenase (1):
- Sp7g19010

Amino acid metabolism > degradation > branched-chain amino acid > valine > methylmalonate-semialdehyde dehydrogenase (1):
Sp3g27540

Identifier: 4.2.7.6
Parent bin: Amino acid metabolism > degradation > branched-chain amino acid
Child terms with annotated genes: Amino acid metabolism > degradation > branched-chain amino acid > valine > 3-hydroxyisobutyrate dehydrogenase (1); Amino acid metabolism > degradation > branched-chain amino acid > valine > methylmalonate-semialdehyde dehydrogenase (1)
